Organism: Sphingomonas cavernae. Proteins placed by automatic annotation (unreviewed entries).

Sub-pathway: L-homocysteine from O-succinyl-L-homoserine
Step 1 of 1. Genes: metZ (D3876_16050, A0A418W621)
  O-succinyl-L-homoserine + hydrogen sulfide = L-homocysteine + succinate [RHEA:27826]

Sub-pathway: L-homoserine from L-aspartate
Step 1 of 3: aspartate kinase (EC 2.7.2.4). Genes: D3876_06545 (A0A418WRN8)
  L-aspartate + ATP = 4-phospho-L-aspartate + ADP [RHEA:23776]
Step 2 of 3: aspartate-semialdehyde dehydrogenase (EC 1.2.1.11). Genes: asd (D3876_12890, A0A418WM03)
  L-aspartate 4-semialdehyde + phosphate + NADP(+) = 4-phospho-L-aspartate + NADPH + H(+) [RHEA:24284]

Sub-pathway: L-methionine from L-homocysteine (MetH route)
Step 1 of 1: methionine synthase (EC 2.1.1.13). Genes: metH (D3876_09410, A0A418WKT8)
  (6S)-5-methyl-5,6,7,8-tetrahydrofolate + L-homocysteine = (6S)-5,6,7,8-tetrahydrofolate + L-methionine [RHEA:11172]

Sub-pathway: O-acetyl-L-homoserine from L-homoserine
Step 1 of 1: homoserine O-acetyltransferase (EC 2.3.1.31). Genes: metXA (D3876_05530, A0A418WSN2)
  L-homoserine + acetyl-CoA = O-acetyl-L-homoserine + CoA [RHEA:13701]

Not placed at a step:
Other members. Genes: D3876_08725 (A0A418WJW5)

Pathway: L-methionine biosynthesis via de novo pathway (amino-acid biosynthesis) in Sphingomonas cavernae.
